A KEGG organism pathway
Organism: Alcaligenes aquatilis (Prokaryotes > Bacteria > Betaproteobacteria > Alcaligenes)
Derived from the reference map by orthology, which does not show that the pathway is active here.
Only part of this genome's gene assignments is listed here.

## Reactions
* Anthranilate => Catechol. Anthranilate + Oxygen + NADH + H+ <=> Catechol + Ammonia + CO2 + NAD+ (R00823, EC 1.14.12.1). Catalysed by anthranilate 1,2-dioxygenase large subunit: D3M96_16055; anthranilate 1,2-dioxygenase small subunit: D3M96_16060.
* Anthranilate => Catechol. Anthranilate + Oxygen + NADPH + H+ <=> Catechol + Ammonia + CO2 + NADP+ (R00825, EC 1.14.12.1). Catalysed by anthranilate 1,2-dioxygenase large subunit: D3M96_16055; anthranilate 1,2-dioxygenase small subunit: D3M96_16060.
* 2,3-Dihydroxybenzoate => Catechol. 2,3-Dihydroxybenzoate <=> Catechol + CO2 (R00821, EC 4.1.1.46). Catalysed by 2,3-dihydroxybenzoate decarboxylase: D3M96_16085.
* Anthranilate => Anthraniloyl-CoA. ATP + Anthranilate + CoA <=> AMP + Diphosphate + Anthraniloyl-CoA (R00982, EC 6.2.1.32). Catalysed by 2-aminobenzoate-CoA ligase: D3M96_16870.
* Anthraniloyl-CoA => 2-Amino-5-oxocyclohex-1-enecarbonyl-CoA. Anthraniloyl-CoA + Oxygen + 2 NADH + 2 H+ <=> 2-Amino-5-oxocyclohex-1-enecarbonyl-CoA + H2O + 2 NAD+ (R03998, EC 1.14.13.40). Catalysed by anthraniloyl-CoA monooxygenase: D3M96_00255.
* Anthraniloyl-CoA => 2-Amino-5-oxocyclohex-1-enecarbonyl-CoA. Anthraniloyl-CoA + Oxygen + 2 NADPH + 2 H+ <=> 2-Amino-5-oxocyclohex-1-enecarbonyl-CoA + H2O + 2 NADP+ (R03999, EC 1.14.13.40). Catalysed by anthraniloyl-CoA monooxygenase: D3M96_00255.
* Benzoyl phosphate => Benzoate. Benzoyl phosphate + H2O <=> Benzoate + Orthophosphate (R01421, EC 3.6.1.7). Catalysed by acylphosphatase: D3M96_00880.
* 4-Hydroxy-3-methoxy-benzaldehyde => Vanillate. 4-Hydroxy-3-methoxy-benzaldehyde + NAD+ + H2O <=> Vanillate + NADH + H+ (R05699, EC 1.2.1.67). Catalysed by vanillin dehydrogenase: D3M96_07100.
* 3,4-Dihydroxybenzoate => 4-Carboxy-2-hydroxymuconate semialdehyde. 3,4-Dihydroxybenzoate + Oxygen <=> 4-Carboxy-2-hydroxymuconate semialdehyde (R01632, EC 1.13.11.8). Catalysed by protocatechuate 4,5-dioxygenase, alpha chain: ligA (D3M96_07060); protocatechuate 4,5-dioxygenase, beta chain: D3M96_07055.
* (S)-4-Hydroxymandelate => 4-Hydroxyphenylglyoxylate. (S)-4-Hydroxymandelate + Acceptor <=> 4-Hydroxyphenylglyoxylate + Reduced acceptor (R04160, EC 1.1.99.31). Catalysed by (S)-mandelate dehydrogenase: D3M96_18515.
* (S)-Mandelate => alpha-Oxo-benzeneacetic acid. (S)-Mandelate + FMN <=> alpha-Oxo-benzeneacetic acid + Reduced FMN (R07664, EC 1.1.99.31). Catalysed by (S)-mandelate dehydrogenase: D3M96_18515.
* Phenol => 4-Hydroxybenzoate. 4-Hydroxybenzoate <=> Phenol + CO2 (R01238, EC 4.1.1.61). Catalysed by flavin prenyltransferase: D3M96_17830.
* Crotonoyl-CoA => (S)-3-Hydroxybutanoyl-CoA. (S)-3-Hydroxybutanoyl-CoA <=> Crotonoyl-CoA + H2O (R03026, EC 4.2.1.17). Catalysed by enoyl-CoA hydratase: D3M96_17810.
* Benzonitrile => Benzoate. Benzonitrile + 2 H2O <=> Benzoate + Ammonia (R05591, EC 3.5.5.1). Catalysed by nitrilase: D3M96_00270, D3M96_18000.
* Benzamide => Benzoate. Benzamide + H2O <=> Benzoate + Ammonia (R05590, EC 3.5.1.4). Catalysed by amidase: D3M96_00725, D3M96_11010.
* 3-O-Methylgallate => 2-Pyrone-4,6-dicarboxylate. 3-O-Methylgallate + Oxygen <=> 2-Pyrone-4,6-dicarboxylate + Methanol (R04280, EC 1.13.11.8). Catalysed by protocatechuate 4,5-dioxygenase, alpha chain: ligA; protocatechuate 4,5-dioxygenase, beta chain: D3M96_07055.
* 2-Pyrone-4,6-dicarboxylate => (1E)-4-Oxobut-1-ene-1,2,4-tricarboxylate. 2-Pyrone-4,6-dicarboxylate + H2O <=> (1E)-4-Oxobut-1-ene-1,2,4-tricarboxylate (R04277, EC 3.1.1.57). Catalysed by 2-pyrone-4,6-dicarboxylate lactonase: D3M96_07065.
* Gallate => (1E)-4-Oxobut-1-ene-1,2,4-tricarboxylate. Gallate + Oxygen <=> (1E)-4-Oxobut-1-ene-1,2,4-tricarboxylate (R09565, EC 1.13.11.8). Catalysed by protocatechuate 4,5-dioxygenase, alpha chain: ligA; protocatechuate 4,5-dioxygenase, beta chain: D3M96_07055.
* 3-O-Methylgallate => 4-Carboxy-2-hydroxy-6-methoxy-6-oxohexa-2,4-dienoate. 3-O-Methylgallate + Oxygen <=> 4-Carboxy-2-hydroxy-6-methoxy-6-oxohexa-2,4-dienoate (R09272, EC 1.13.11.8). Catalysed by protocatechuate 4,5-dioxygenase, alpha chain: ligA; protocatechuate 4,5-dioxygenase, beta chain: D3M96_07055.
* 2-Hydroxy-2-hydropyrone-4,6-dicarboxylate + NAD+ <=> 2-Pyrone-4,6-dicarboxylate + NADH + H+ (R04278, EC 1.1.1.312). Catalysed by 2-hydroxy-4-carboxymuconate semialdehyde hemiacetal dehydrogenase: D3M96_07050.
* 2-Hydroxy-2-hydropyrone-4,6-dicarboxylate + NADP+ <=> 2-Pyrone-4,6-dicarboxylate + NADPH + H+ (R04279, EC 1.1.1.312). Catalysed by 2-hydroxy-4-carboxymuconate semialdehyde hemiacetal dehydrogenase: D3M96_07050.

## Other genes on the map
* D3M96_17090: p-hydroxycinnamoyl CoA hydratase\/lyase [K18383; EC 4.1.2.61]

This pathway is Aminobenzoate degradation - Alcaligenes aquatilis.
KEGG pathway aaqu00627
Class: Metabolism > Xenobiotics biodegradation and metabolism
